Pentose and glucuronate interconversions in Virgibacillus senegalensis SK 1
Subsystem of AGORA2 Virgibacillus senegalensis SK 1, a genome-scale metabolic model of Virgibacillus senegalensis SK 1, version 2.01. It holds 7 reactions and 10 genes.

1. L-arabinitol:NADP oxidoreductase (ABTOXy), EC 1.1.1.21
   L-arabinitol + Nicotinamide adenine dinucleotide phosphate <=> L-arabinose + proton + Nicotinamide adenine dinucleotide phosphate - reduced  (cytosol)
   Genes: BN1067_RS05105 or BN1067_RS07465

2. L-arabinose isomerase (ARAI), EC 5.3.1.4
   L-arabinose <=> L-Ribulose  (cytosol)
   Genes: BN1067_RS05590

3. altronate hydrolase (ALTRH), EC 4.2.1.7
   D-Altronate => 2-Dehydro-3-deoxy-D-gluconate + Water  (cytosol)
   Genes: BN1067_RS16595

4. 2-dehydro-3-deoxygluconokinase (DDGLK), EC 2.7.1.178, 2.7.1.45
   2-Dehydro-3-deoxy-D-gluconate + ATP => 2-Dehydro-3-deoxy-D-gluconate 6-phosphate + ADP + proton  (cytosol)
   Genes: BN1067_RS16555 or BN1067_RS16565 or BN1067_RS09070

5. L-ribulose-phosphate 4-epimerase (RBP4E), EC 5.1.3.4
   L-Ribulose 5-phosphate <=> D-xylulose 5-phosphate(2-)  (cytosol)
   Genes: BN1067_RS05580

6. tagaturonate reductase (TAGURr), EC 1.1.1.58
   D-Altronate + Nicotinamide adenine dinucleotide <=> proton + Nicotinamide adenine dinucleotide - reduced + D-Tagaturonate  (cytosol)
   Genes: BN1067_RS16590

7. xylose isomerase (XYLI1), EC 5.3.1.5
   aldehydo-D-xylose <=> D-xylulose  (cytosol)
   Genes: BN1067_RS08855